AGORA2 Paeniclostridium sordellii W3026: Methionine and cysteine metabolism
Organism: Paeniclostridium sordellii W3026
12 reactions and 13 genes.
Reactions are grouped by the subsystem they have in other AGORA2 strains.

- S-Adenosyl-L-homocysteine + H2O <=> Adenosine + L-homocysteine in the cytoplasm. Adenosylhomocysteinase (EC 3.3.1.1), encoded by Paeniclostridium_sordellii_W3026__.RAST.CDS.2711. MetaNetX MNXR578.
- 5-Methyltetrahydrofolate + L-homocysteine <=> H+ + L-methionine + 5,6,7,8-Tetrahydrofolate in the cytoplasm. 5-MethyltetrahydrofolateL-homocysteine S-methyltransferase (EC 2.1.1.13), encoded by Paeniclostridium_sordellii_W3026__.RAST.CDS.471. MetaNetX MNXR3495.
- ATP + H2O + L-methionine => S-Adenosyl-L-methionine + phosphate + Diphosphate in the cytoplasm. Methionine Adenosyltransferase (EC 2.5.1.6), encoded by Paeniclostridium_sordellii_W3026__.RAST.CDS.3505 or Paeniclostridium_sordellii_W3026__.RAST.CDS.2001. Rhea 21083; KEGG R00177; MetaNetX MNXR101407.
- H2O + L-methionine => 2-Oxobutanoate + Methanethiol + Ammonium in the cytoplasm. methionine g lyase (EC 4.4.1.11), no gene assigned. MetaNetX MNXR83302.
- L-Methionine Sulfoxide + Reduced thioredoxin <=> H2O + L-methionine + Oxidized thioredoxin in the cytoplasm. L-methionine-S-oxide reductase, reversible (EC 1.8.4.13, 1.8.4.14), encoded by Paeniclostridium_sordellii_W3026__.RAST.CDS.3421. MetaNetX MNXR83306.
- O-Acetyl-L-serine + Reduced thioredoxin + thiosulfate(2-) <=> Acetate + L-cysteine + H+ + Sulfite + Oxidized thioredoxin in the cytoplasm. cysteine synthase (Thiosulfate) (EC 2.5.1.47), encoded by Paeniclostridium_sordellii_W3026__.RAST.CDS.277. MetaNetX MNXR82091.
- L-cysteine + H2O => Hydrogen sulfide + Ammonium + Pyruvate in the cytoplasm. Cysteine Desulfhydrase (EC 4.4.1.1), encoded by Paeniclostridium_sordellii_W3026__.RAST.CDS.842. MetaNetX MNXR82085.
- O-Acetyl-L-serine + Hydrogen sulfide => Acetate + L-cysteine + H+ in the cytoplasm. cysteine synthase (EC 2.5.1.47), encoded by Paeniclostridium_sordellii_W3026__.RAST.CDS.277. MetaNetX MNXR30965.
- S-Adenosyl-L-homocysteine + H2O <=> Adenine + S-Ribosyl-L-homocysteine in the cytoplasm. S-adenosylhomocysteine nucleosidase reversible (EC 3.2.2.9), encoded by (Paeniclostridium_sordellii_W3026__.RAST.CDS.2206 or Paeniclostridium_sordellii_W3026__.RAST.CDS.1952 or Paeniclostridium_sordellii_W3026__.RAST.CDS.1794) and (Paeniclostridium_sordellii_W3026__.RAST.CDS.1952 or Paeniclostridium_sordellii_W3026__.RAST.CDS.2206 or Paeniclostridium_sordellii_W3026__.RAST.CDS.1794). MetaNetX MNXR579.
- L-cystathionine + H2O => L-homocysteine + Ammonium + Pyruvate in the cytoplasm. cystathionine b-lyase (EC 4.4.1.8), encoded by Paeniclostridium_sordellii_W3026__.RAST.CDS.842. MetaNetX MNXR93712.
- Acetyl-CoA + L-serine => O-Acetyl-L-serine + CoA in the cytoplasm. Serine acetyltransferase (EC 2.3.1.30), encoded by Paeniclostridium_sordellii_W3026__.RAST.CDS.278. MetaNetX MNXR4808.
- L-serine => Ammonium + Pyruvate in the cytoplasm. L-Serine Ammonia-Lyase Ec:4.3.1.17, encoded by Paeniclostridium_sordellii_W3026__.RAST.CDS.2532 and Paeniclostridium_sordellii_W3026__.RAST.CDS.2531. MetaNetX MNXR84190.